Organism: Eucalyptus grandis
Source: MapMan bin assignment (PLAZA 5.0)

Genes assigned to this bin (2):
- LOC104415309 (1,4-dihydroxy-2-naphthoyl-CoA thioesterase 1)
- LOC104415310 (1,4-dihydroxy-2-naphthoyl-CoA thioesterase 1)

MapMan bin: Coenzyme metabolism > phylloquinone biosynthesis > 1,4-dihydroxy-2-naphthoyl-CoA thioesterase (MenH/DHNAT)
Identifier: 7.14.6
Parent bin: Coenzyme metabolism > phylloquinone biosynthesis
